XMP biosynthesis via salvage pathway in Pelagibacterium halotolerans B2

Class: Purine metabolism. Proteins placed by automatic annotation (unreviewed entries).

Sub-pathway: XMP from xanthine
Step 1 of 1: xanthine phosphoribosyltransferase (EC 2.4.2.22); hypoxanthine phosphoribosyltransferase (EC 2.4.2.8). Genes: gpt (KKY_1801, G4RDL1)
  XMP + diphosphate = xanthine + 5-phospho-alpha-D-ribose 1-diphosphate [RHEA:10800]
  IMP + diphosphate = hypoxanthine + 5-phospho-alpha-D-ribose 1-diphosphate [RHEA:17973]
  GMP + diphosphate = guanine + 5-phospho-alpha-D-ribose 1-diphosphate [RHEA:25424]
